NAD(+) biosynthesis in Gracilibacillus halotolerans

Class: Cofactor biosynthesis. Proteins placed by automatic annotation (unreviewed entries).

Sub-pathway: nicotinate D-ribonucleotide from nicotinate
Step 1 of 1: nicotinate phosphoribosyltransferase (EC 6.3.4.21). Genes: GGQ92_003110 (A0A841RR33)
  5-phospho-alpha-D-ribose 1-diphosphate + nicotinate + ATP + H2O = nicotinate beta-D-ribonucleotide + ADP + phosphate + diphosphate [RHEA:36163]

Sub-pathway: quinolinate from iminoaspartate
Step 1 of 1: quinolinate synthase (EC 2.5.1.72). Genes: nadA (GGQ92_001243, A0A841REL0)
  iminosuccinate + dihydroxyacetone phosphate = quinolinate + phosphate + 2 H2O + H(+) [RHEA:25888]

Sub-pathway: nicotinate D-ribonucleotide from quinolinate
Step 1 of 1: nicotinate-nucleotide diphosphorylase (carboxylating) (EC 2.4.2.19). Genes: GGQ92_001242 (A0A841RIY7)
  nicotinate beta-D-ribonucleotide + CO2 + diphosphate = quinolinate + 5-phospho-alpha-D-ribose 1-diphosphate + 2 H(+) [RHEA:12733]

Sub-pathway: deamido-NAD(+) from nicotinate D-ribonucleotide
Step 1 of 1: nicotinate-nucleotide adenylyltransferase (EC 2.7.7.18). Genes: nadD (GGQ92_000640, A0A841RJQ9)
  nicotinate beta-D-ribonucleotide + ATP + H(+) = deamido-NAD(+) + diphosphate [RHEA:22860]

Sub-pathway: NAD(+) from deamido-NAD(+) (ammonia route)
Step 1 of 1: NAD(+) synthase (EC 6.3.1.5). Genes: nadE (GGQ92_003109, A0A841RSI3)
  deamido-NAD(+) + NH4(+) + ATP = AMP + diphosphate + NAD(+) + H(+) [RHEA:21188]
